# Vesicle trafficking > endocytic trafficking > ubiquitylated cargo adaptation > cargo deubiquitination

Organism: Vanilla planifolia
Source: MapMan bin assignment (PLAZA 5.0)

Vesicle trafficking > endocytic trafficking > ubiquitylated cargo adaptation > cargo deubiquitination > deubiquitinase (AMSH) (5):
HPP92_027568, HPP92_024321, HPP92_026099, HPP92_004802, HPP92_017240

Vesicle trafficking > endocytic trafficking > ubiquitylated cargo adaptation > cargo deubiquitination > deubiquitinase recruiting protein (BRO1) (1):
HPP92_013139

Identifier: 22.4.3.2
Parent bin: Vesicle trafficking > endocytic trafficking > ubiquitylated cargo adaptation
Child terms with annotated genes: Vesicle trafficking > endocytic trafficking > ubiquitylated cargo adaptation > cargo deubiquitination > deubiquitinase (AMSH) (5); Vesicle trafficking > endocytic trafficking > ubiquitylated cargo adaptation > cargo deubiquitination > deubiquitinase recruiting protein (BRO1) (1)
